guanosine deoxyribonucleotides de novo biosynthesis I

Organism: Corchorus capsularis
Source: CcapsularisCyc enzyme list, placed on PMN pathways by enzyme name (computationally predicted pathway/genome database)

Identifier: PWY-7226
Pathway class: Guanosine Deoxyribonucleotide De Novo Biosynthesis
Part of: superpathway of purine nucleotides de novo biosynthesis I; superpathway of guanosine nucleotides de novo biosynthesis I
Linked pathways: GDP -> guanosine ribonucleotides de novo biosynthesis
Evidence in the reference record: experimental

Summary (from the reference record of this pathway):
Once the ribonucleoside GDP is formed (see guanosine ribonucleotides de novo biosynthesis), it can be reduced to the deoxy form dGDP by the enzyme ribonucleoside diphosphate reductase. This enzyme can only accept ribonucleoside diphosphates, and are inacative with the mono- or triphosphate forms. dGDP is phosphorylated to the DNA precursor dGTP by the broad-substrate range nucleoside diphosphate kinase. This pathway is universal, and is found in archaea, bacteria, plants, fungi and animals.

Steps:
1. GDP + a reduced thioredoxin => dGDP + an oxidized thioredoxin + H2O (EC 1.17.4.1; GDPREDUCT-RXN)
   enzyme: ribonucleoside-diphosphate reductase, encoded by CCACVL1_27408, CCACVL1_26914, CCACVL1_12436, CCACVL1_10227
2. ATP + dGDP => ADP + dGTP (EC 2.7.4.6; DGDPKIN-RXN)
   no enzyme is linked to this step in the database

Genes (4): CCACVL1_27408, CCACVL1_26914, CCACVL1_12436, CCACVL1_10227
